Organism: Brassica rapa
Source: MapMan bin assignment (PLAZA 5.0)

Genes assigned to this bin (1):
- BraA07t28607Z

MapMan bin: Coenzyme metabolism > thiamine pyrophosphate biosynthesis > thiazole biosynthesis > hydoxyethylthiazole kinase
Identifier: 7.2.2.2
Parent bin: Coenzyme metabolism > thiamine pyrophosphate biosynthesis > thiazole biosynthesis
